MapMan bin: RNA processing > mRNA sequestration > mRNA-binding regulatory factor (RBP45/47)
Species: Beta vulgaris
Database: MapMan bin assignment (PLAZA 5.0)
Identifier: 16.8.4
Parent bin: RNA processing > mRNA sequestration

Genes assigned to this bin (5):
EL10Ac4g10266 EL10Ac1g01766 EL10Ac4g07825 EL10Ac8g20031 EL10Ac4g10282
